Dimethylallyl diphosphate biosynthesis in Calocera viscosa TUFC12733

Class: Isoprenoid biosynthesis. Proteins placed by automatic annotation (unreviewed entries).

Sub-pathway: dimethylallyl diphosphate from isopentenyl diphosphate
Step 1 of 1: isopentenyl-diphosphate Delta-isomerase (EC 5.3.3.2). Genes: CALVIDRAFT_564064 (A0A167LYZ7)
  isopentenyl diphosphate = dimethylallyl diphosphate [RHEA:23284]
